Protoheme biosynthesis in Aureobasidium pullulans EXF-150

Class: Porphyrin-containing compound metabolism. Proteins placed by automatic annotation (unreviewed entries).

Sub-pathway: protoheme from protoporphyrin-IX
Step 1 of 1: protoporphyrin ferrochelatase (EC 4.98.1.1). Genes: M438DRAFT_341344 (A0A074Y149)
  heme b + 2 H(+) = protoporphyrin IX + Fe(2+) [RHEA:22584]
